Pentose phosphate pathway - Spirillospora sp. NBC_01491
KEGG pathway spiq00030
Organism: Spirillospora sp. NBC_01491 (Prokaryotes > Bacteria > Actinomycetota > Spirillospora)
The steps and any description are KEGG's general ones. This genome's genes are matched to them by orthology.
Class: Metabolism > Carbohydrate metabolism

The pentose phosphate pathway is a process of glucose turnover that produces NADPH as reducing equivalents and pentoses as essential parts of nucleotides. There are two different phases in the pathway. One is irreversible oxidative phase in which glucose-6P is converted to ribulose-5P by oxidative decarboxylation, and NADPH is generated. The other is reversible non-oxidative phase in which phosphorylated sugars are interconverted to generate xylulose-5P, ribulose-5P, and ribose-5P. Phosphoribosyl pyrophosphate (PRPP) formed from ribose-5P is an activated compound used in the biosynthesis of histidine and purine/pyrimidine nucleotides. This pathway map also shows the Entner-Doudoroff pathway where 6-P-gluconate is dehydrated and then cleaved into pyruvate and glyceraldehyde-3P.

Pentose phosphate pathway (Pentose phosphate cycle) (module M00004, complete in this genome)
Step 1: beta-D-Glucose 6-phosphate => D-Glucono-1,5-lactone 6-phosphate. beta-D-Glucose 6-phosphate + NADP+ <=> D-Glucono-1,5-lactone 6-phosphate + NADPH + H+ (R02736, EC 1.1.1.363, 1.1.1.49). Catalysed by glucose-6-phosphate 1-dehydrogenase: zwf (OHA34_01380). Alternatively: beta-D-Glucose 6-phosphate + NAD+ <=> D-Glucono-1,5-lactone 6-phosphate + NADH + H+ (R10907, EC 1.1.1.363). Catalysed by glucose-6-phosphate 1-dehydrogenase: zwf.
Step 2: D-Glucono-1,5-lactone 6-phosphate => 6-Phospho-D-gluconate. D-Glucono-1,5-lactone 6-phosphate + H2O <=> 6-Phospho-D-gluconate (R02035, EC 3.1.1.31). Catalysed by 6-phosphogluconolactonase: pgl (OHA34_01370); 6-phosphogluconolactonase: OHA34_05000.
Step 3: 6-Phospho-D-gluconate => D-Ribulose 5-phosphate. 6-Phospho-D-gluconate + NADP+ <=> D-Ribulose 5-phosphate + CO2 + NADPH + H+ (R01528, EC 1.1.1.44). Catalysed by 6-phosphogluconate dehydrogenase: gnd (OHA34_23810), gndA (OHA34_37075). Alternatively: 6-Phospho-D-gluconate + NAD+ <=> D-Ribulose 5-phosphate + CO2 + NADH + H+ (R10221, EC 1.1.1.343). Catalysed by 6-phosphogluconate dehydrogenase: gnd, gndA.
Step 4: D-Ribulose 5-phosphate <=> D-Xylulose 5-phosphate (R01529, EC 5.1.3.1). Catalysed by ribulose-phosphate 3-epimerase: rpe (OHA34_35885).
Step 5: From the product of step 3: D-Ribulose 5-phosphate <=> D-Ribose 5-phosphate. D-Ribose 5-phosphate <=> D-Ribulose 5-phosphate (R01056, EC 5.3.1.6). Catalysed by ribose 5-phosphate isomerase B: OHA34_13355.
Step 6: D-Ribose 5-phosphate + D-Xylulose 5-phosphate <=> Sedoheptulose 7-phosphate + D-Glyceraldehyde 3-phosphate. Sedoheptulose 7-phosphate + D-Glyceraldehyde 3-phosphate <=> D-Ribose 5-phosphate + D-Xylulose 5-phosphate (R01641, EC 2.2.1.1). Catalysed by transketolase: tkt (OHA34_01405).
Step 7: Sedoheptulose 7-phosphate + D-Glyceraldehyde 3-phosphate <=> D-Erythrose 4-phosphate + D-Fructose 6-phosphate (R08575, EC 2.2.1.2). Catalysed by transaldolase: tal (OHA34_01400).
Step 8: D-Erythrose 4-phosphate + D-Xylulose 5-phosphate <=> D-Fructose 6-phosphate + D-Glyceraldehyde 3-phosphate. D-Fructose 6-phosphate + D-Glyceraldehyde 3-phosphate <=> D-Erythrose 4-phosphate + D-Xylulose 5-phosphate (R01067, EC 2.2.1.1). Catalysed by transketolase: tkt.
Step 9: D-Fructose 6-phosphate <=> alpha-D-Glucose 6-phosphate. alpha-D-Glucose 6-phosphate <=> D-Fructose 6-phosphate (R13199, EC 5.3.1.9). Catalysed by glucose-6-phosphate isomerase: OHA34_01385, OHA34_01390, OHA34_01395, pgi (OHA34_04970).
Step 10: alpha-D-Glucose 6-phosphate <=> beta-D-Glucose 6-phosphate (R02739, EC 5.3.1.9). Catalysed by glucose-6-phosphate isomerase: OHA34_01385, OHA34_01390, OHA34_01395, pgi.

Entner-Doudoroff pathway, glucose-6P => glyceraldehyde-3P + pyruvate (module M00008, complete in this genome)
Step 1: beta-D-Glucose 6-phosphate => D-Glucono-1,5-lactone 6-phosphate. Reaction R02736 (zwf), as in step 1 of module M00004.
Step 2: D-Glucono-1,5-lactone 6-phosphate => 6-Phospho-D-gluconate. Reaction R02035 (pgl, OHA34_05000), as in step 2 of module M00004.
Step 3: 6-Phospho-D-gluconate => 2-Dehydro-3-deoxy-6-phospho-D-gluconate. 6-Phospho-D-gluconate <=> 2-Dehydro-3-deoxy-6-phospho-D-gluconate + H2O (R02036, EC 4.2.1.12). Catalysed by phosphogluconate dehydratase: edd (OHA34_11280).
Step 4: 2-Dehydro-3-deoxy-6-phospho-D-gluconate <=> D-Glyceraldehyde 3-phosphate + Pyruvate (R05605, EC 4.1.2.14). Catalysed by 2-dehydro-3-deoxyphosphogluconate aldolase / (4S)-4-hydroxy-2-oxoglutarate aldolase: eda (OHA34_11270).

Formaldehyde assimilation, ribulose monophosphate pathway (module M00345, partly present)
Step 1: D-Ribulose 5-phosphate + Formaldehyde <=> D-arabino-Hex-3-ulose 6-phosphate. Reaction R05338. No gene is listed for this step.
Step 2: D-arabino-Hex-3-ulose 6-phosphate <=> D-Fructose 6-phosphate. Reaction R05339. No gene is listed for this step.
Step 3: D-Fructose 6-phosphate => D-Fructose 1,6-bisphosphate. ATP + D-Fructose 6-phosphate <=> ADP + D-Fructose 1,6-bisphosphate (R00756, EC 2.7.1.11). Catalysed by ATP-dependent phosphofructokinase / diphosphate-dependent phosphofructokinase: OHA34_35590.
Step 4: D-Fructose 1,6-bisphosphate <=> D-Glyceraldehyde 3-phosphate. D-Fructose 1,6-bisphosphate <=> Glycerone phosphate + D-Glyceraldehyde 3-phosphate (R01068, EC 4.1.2.13). Catalysed by fructose-bisphosphate aldolase, class II: fbaA (OHA34_22570), OHA34_28910.

Further reactions
- D-Ribose 5-phosphate <=> 5-Phospho-alpha-D-ribose 1-diphosphate. ATP + D-Ribose 5-phosphate <=> AMP + 5-Phospho-alpha-D-ribose 1-diphosphate (R01049, EC 2.7.6.1). Catalysed by ribose-phosphate pyrophosphokinase: OHA34_29425.
- 2-Dehydro-3-deoxy-D-gluconate => 2-Dehydro-3-deoxy-6-phospho-D-gluconate. ATP + 2-Dehydro-3-deoxy-D-gluconate <=> ADP + 2-Dehydro-3-deoxy-6-phospho-D-gluconate (R01541, EC 2.7.1.45). Catalysed by 2-dehydro-3-deoxygluconokinase: OHA34_25040, OHA34_31435.
- D-Fructose 6-phosphate <=> D-Fructose 1,6-bisphosphate. Diphosphate + D-Fructose 6-phosphate <=> Orthophosphate + D-Fructose 1,6-bisphosphate (R00764, EC 2.7.1.90). Catalysed by ATP-dependent phosphofructokinase / diphosphate-dependent phosphofructokinase: OHA34_35590.
- D-Fructose 1,6-bisphosphate => D-Fructose 6-phosphate. D-Fructose 1,6-bisphosphate + H2O <=> D-Fructose 6-phosphate + Orthophosphate (R00762, EC 3.1.3.11). Catalysed by fructose-1,6-bisphosphatase II: glpX (OHA34_29940).
- alpha-D-Glucose 6-phosphate <=> beta-D-Fructose 6-phosphate (R02740, EC 5.3.1.9). Catalysed by glucose-6-phosphate isomerase: OHA34_01385, OHA34_01390, OHA34_01395, pgi.
- D-Gluconic acid => 6-Phospho-D-gluconate. ATP + D-Gluconic acid <=> ADP + 6-Phospho-D-gluconate (R01737, EC 2.7.1.12). Catalysed by gluconokinase: OHA34_16540.
- D-Glucono-1,5-lactone => D-Gluconic acid. D-Glucono-1,5-lactone + H2O <=> D-Gluconic acid (R01519, EC 3.1.1.17). Catalysed by gluconolactonase: OHA34_30260.
- D-Ribose <=> D-Ribose 5-phosphate. ATP + D-Ribose <=> ADP + D-Ribose 5-phosphate (R01051, EC 2.7.1.15). Catalysed by ribokinase: OHA34_08800.
- alpha-D-Ribose 1-phosphate <=> D-Ribose 5-phosphate (R01057, EC 5.4.2.2). Catalysed by phosphoglucomutase: pgm (OHA34_38250).
- 2-Deoxy-D-ribose 5-phosphate <=> D-Glyceraldehyde 3-phosphate. 2-Deoxy-D-ribose 5-phosphate <=> D-Glyceraldehyde 3-phosphate + Acetaldehyde (R01066, EC 4.1.2.4). Catalysed by deoxyribose-phosphate aldolase: deoC (OHA34_27925).
- Deoxyribose <=> 2-Deoxy-D-ribose 5-phosphate. 2-Deoxy-D-ribose 5-phosphate + ADP <=> Deoxyribose + ATP (R02750, EC 2.7.1.15). Catalysed by ribokinase: OHA34_08800.

Modules complete in this genome
- Pentose phosphate pathway (Pentose phosphate cycle) (M00004)
- PRPP biosynthesis, ribose-5P => PRPP (M00005)
- Pentose phosphate pathway, oxidative phase, glucose-6P => ribulose-5P (M00006)
- Pentose phosphate pathway, non-oxidative phase, fructose-6P => ribose-5P (M00007)
- Entner-Doudoroff pathway, glucose-6P => glyceraldehyde-3P + pyruvate (M00008)
